# CXCL17
Organism: Homo sapiens
Modification: phosphorylation
Evidence: text mining, prediction, high-throughput screens or automatic expansion of pathway diagrams; not curated as such by hand; the effect may be indirect
Protein name: C-X-C motif chemokine 17

Proteins and sites reported downstream:
- CHEK1: Ser345 [REACH, Sparser; PMID 25565400]